Efferocytosis - Shewanella glacialimarina
KEGG pathway sgla04148
Organism: Shewanella glacialimarina (Prokaryotes > Bacteria > other Gammaproteobacteria > Shewanella)
Projected from a reference pathway through KEGG orthologs, so not all of it need apply to this organism.
Only part of this genome's gene assignments is listed here.
Class: Cellular Processes > Transport and catabolism

## Genes
* petA (FJ709_16460): ubiquinol-cytochrome c reductase iron-sulfur subunit [K00411; EC 7.1.1.8]
* FJ709_17245: type III PLP-dependent enzyme [K01581; EC 4.1.1.17]
